Organism: Pseudoleptotrichia goodfellowii JCM16774, genome GCF_007990505.1 (Fusobacteriota); 11 of 16 orthologous groups of one pathway present.

- RsmA, 16S rRNA A1518 and A1519 N6-dimethyltransferase RsmA/KsgA/DIM1 (COG0030; EC 2.1.1.182): FVE72_RS05415 (WP_006806390.1, 278 aa)
  adenosine(1518)/adenosine(1519) in 16S rRNA + 4 S-adenosyl-L-methionine = N(6)-dimethyladenosine(1518)/N(6)-dimethyladenosine(1519) in 16S rRNA + 4 S-adenosyl-L-homocysteine + 4 H(+)
- RsmB, 16S rRNA C967 or C1407 C5-methylase, RsmB/RsmF family (COG0144; EC 2.1.1.176): FVE72_RS06230 (WP_036056122.1, 439 aa)
  cytidine(967) in 16S rRNA + S-adenosyl-L-methionine = 5-methylcytidine(967) in 16S rRNA + S-adenosyl-L-homocysteine + H(+)
- RsmC, 16S rRNA G1207 or 23S rRNA G1835 methylase RsmC/RlmG (COG2813; EC 2.1.1.172;EC 2.1.1.174): FVE72_RS01340 (WP_026736952.1, 201 aa)
  guanosine(1207) in 16S rRNA + S-adenosyl-L-methionine = N(2)-methylguanosine(1207) in 16S rRNA + S-adenosyl-L-homocysteine + H(+); guanosine(1835) in 23S rRNA + S-adenosyl-L-methionine = N(2)-methylguanosine(1835) in 23S rRNA + S-adenosyl-L-homocysteine + H(+)
- RsmD, 16S rRNA G966 N2-methylase RsmD (COG0742; EC 2.1.1.171): FVE72_RS08465 (WP_006807053.1, 186 aa)
  guanosine(966) in 16S rRNA + S-adenosyl-L-methionine = N(2)-methylguanosine(966) in 16S rRNA + S-adenosyl-L-homocysteine + H(+)
- RsmE, 16S rRNA U1498 N3-methylase RsmE (COG1385; EC 2.1.1.193): FVE72_RS01405 (WP_026736963.1, 235 aa)
  uridine(1498) in 16S rRNA + S-adenosyl-L-methionine = N(3)-methyluridine(1498) in 16S rRNA + S-adenosyl-L-homocysteine + H(+)
- RsmG, 16S rRNA G527 N7-methylase RsmG (COG0357; EC 2.1.1.170): FVE72_RS00570 (WP_172966394.1, 231 aa)
  guanosine(527) in 16S rRNA + S-adenosyl-L-methionine = N(7)-methylguanosine(527) in 16S rRNA + S-adenosyl-L-homocysteine
- RmsH, 16S rRNA C1402 N4-methylase RsmH (COG0275; EC 2.1.1.199): FVE72_RS04930 (WP_026737487.1, 307 aa)
  cytidine(1402) in 16S rRNA + S-adenosyl-L-methionine = N(4)-methylcytidine(1402) in 16S rRNA + S-adenosyl-L-homocysteine + H(+)
- RsmI, 16S rRNA C1402 (ribose-2'-O) methylase RsmI (COG0313; EC 2.1.1.198): FVE72_RS01455 (WP_006808332.1, 233 aa)
  cytidine(1402) in 16S rRNA + S-adenosyl-L-methionine = 2'-O-methylcytidine(1402) in 16S rRNA + S-adenosyl-L-homocysteine + H(+)
- RimM, 16S rRNA maturation factor RimM (COG0806): FVE72_RS04400 (WP_026737397.1, 169 aa)
- RsuA, 16S rRNA U516 or 23S rRNA U2605 pseudouridylate synthase RsuA (COG1187; EC 5.4.99.19): FVE72_RS00905 (WP_026736896.1, 228 aa), FVE72_RS04585 (WP_026737428.1, 235 aa)
  uridine(516) in 16S rRNA = pseudouridine(516) in 16S rRNA
- YbeY, 16S rRNA maturation RNase YbeY (COG0319): FVE72_RS06775 (WP_026737760.1, 154 aa)
Not found in this genome: IMP4 (COG2136), Nop10 (COG2260), Tsr3 (COG2042), GAR1 (COG3277), RlmE (COG0293)

Pathway or system: 16S rRNA modification.
